Lipoprotein biosynthesis (diacylglyceryl transfer) in Alkalibacterium kapii

Class: Protein modification. Proteins placed by automatic annotation (unreviewed entries).

Member: phosphatidylglycerol--prolipoprotein diacylglyceryl transferase (EC 2.5.1.145). Genes: lgt (AKA01nite_00920, A0A511AQJ1)
  L-cysteinyl-[prolipoprotein] + a 1,2-diacyl-sn-glycero-3-phospho-(1'-sn-glycerol) = an S-1,2-diacyl-sn-glyceryl-L-cysteinyl-[prolipoprotein] + sn-glycerol 1-phosphate + H(+) [RHEA:56712]
